# Cytoskeleton organisation > microtubular network > microtubule dynamics > microtubule growth pause state regulator (SPR2)

Organism: Oryza brachyantha
Source: MapMan bin assignment (PLAZA 5.0)

Genes assigned to this bin (1):
- OB07G22220

Identifier: 20.1.5.3
Parent bin: Cytoskeleton organisation > microtubular network > microtubule dynamics
